Clcn1
Organism: Mus musculus (translated from human by orthology)
Evidence: text mining, prediction, high-throughput screens or automatic expansion of pathway diagrams; not curated as such by hand
Identifier: Q64347
Protein name: Chloride channel protein 1

Text-mined or predicted regulation:
Transcription factors without a cited paper, each regulates transcription of Clcn1: Cbx2 [ReMap, DoRothEA confidence D]; Cebpa, Ctcf, Egr1, Foxa1, Stat1, Tfap2c [PAZAR, DoRothEA confidence D]